One subsystem of EMBL GEMs Roseiflexus castenholzii DSM 13941, a genome-scale metabolic model of Roseiflexus castenholzii DSM 13941: 5 reactions and 4 genes.
The model file names no subsystems; reactions are grouped by the subsystem or pathway that their identifiers have in BiGG, VMH, KEGG or MetaCyc, so a group may be only a fragment of its pathway.

1. Catechol 2 3 dioxygenase, EC 1.13.11.2
   O2 + Catechol -> 2-Hydroxymuconate semialdehyde  (cytosol)
   Genes: WP_012120917.1

2. 2 Hydroxymuconate semialdehyde, EC 1.2.1.85
   H2O + Nicotinamide adenine dinucleotide + 2-Hydroxymuconate semialdehyde -> 3 H+ + Nicotinamide adenine dinucleotide - reduced + 2-Hydroxymuconate  (cytosol)
   Genes: WP_085979079.1

3. 4 oxalocrotonate tautomerase, EC 5.3.2.6
   2-Hydroxymuconate <-> 4-oxalocrotonate  (cytosol)
   Genes: WP_012120912.1

4. 4 oxalocrotonate decarboxylase
   H+ + 4-oxalocrotonate -> CO2 + 2-Oxopent-4-enoate  (cytosol)

5. 2 hydroxymuconic semi aldehyde, EC 3.7.1.9
   H2O + 2-Hydroxymuconate semialdehyde -> Formate + 2 H+ + 2-Oxopent-4-enoate  (cytosol)
   Genes: WP_012120870.1

Subsystem: Aromatic Compounds Degradation, Toluene Pathway